Pseudomonas fragariae (ex Marin et al. 2024) 1B

Carbohydrate-active enzymes of this genome, by CAZy family (locus or protein name [GenBank protein]).
Taxonomy ID: 3080056
Lineage: cellular organisms; Bacteria; Pseudomonadati; Pseudomonadota; Gammaproteobacteria; Pseudomonadales; Pseudomonadaceae; Pseudomonas
Glycoside Hydrolases (GH) in 42 proteins; GlycosylTransferases (GT) in 49 proteins; Polysaccharide Lyases (PL) in 7 proteins; Carbohydrate Esterases (CE) in 2 proteins; Auxiliary Activitys (AA) in 1 proteins; Carbohydrate-Binding Modules (CBM) in 10 proteins

GH1
  ACTACA_13510 [XYT53629.1]
GH3
  ACTACA_11230 [XYT53218.1]
  ACTACA_17880 (NagZ) [XYT49525.1]
  ACTACA_11830 [XYT53330.1]
  ACTACA_21545 (BglX) [XYT50205.1]
  ACTACA_09605 [XYT53765.1]
GH10
  ACTACA_24205 [XYT50702.1]
GH13
  ACTACA_14440 (TreS) [XYT48874.1]
  ACTACA_12035 [XYT53367.1]
  ACTACA_14445 [XYT48875.1]
  ACTACA_13325 (TreS) [XYT53596.1]
GH15
  ACTACA_15475 [XYT49066.1]
  ACTACA_12080 [XYT53376.1]
GH17+GT2
  ACTACA_07880 [XYT52616.1]
GH18+CBM12
  ACTACA_25715 [XYT50969.1]
GH19
  ACTACA_24850 [XYT50810.1]
  ACTACA_10675 [XYT53116.1]
  ACTACA_13160 [XYT53567.1]
  ACTACA_16185 [XYT49196.1]
GH23
  ACTACA_17950 [XYT49538.1]
  ACTACA_07135 [XYT52476.1]
  ACTACA_07560 (MltF) [XYT53750.1]
  ACTACA_17070 [XYT49367.1]
GH23+CBM50+CBM50+CBM50
  ACTACA_09505 [XYT52911.1]
GH32
  ACTACA_04895 [XYT52069.1]
GH33
  ACTACA_19030 [XYT49742.1]
GH39
  ACTACA_18005 [XYT49549.1]
GH68
  ACTACA_04870 [XYT52065.1]
  ACTACA_16855 [XYT49327.1]
GH73
  ACTACA_18845 (FlgJ) [XYT49708.1]
GH77
  ACTACA_12040 (MalQ) [XYT53368.1]
GH102
  ACTACA_05555 (MltA) [XYT52187.1]
GH103
  ACTACA_23475 (MltB) [XYT50567.1]
  ACTACA_23445 [XYT50561.1]
GH128
  ACTACA_11845 [XYT53332.1]
GH186
  ACTACA_02905 [XYT51716.1]
  ACTACA_00400 [XYT51253.1]
  ACTACA_10705 [XYT53779.1]
GHnc
  ACTACA_05000 [XYT52090.1]
GT2
  ACTACA_02910 (MdoH) [XYT51717.1]
  ACTACA_06460 (Alg8) [XYT52350.1]
  ACTACA_10835 [XYT53147.1]
  ACTACA_03195 [XYT51769.1]
  ACTACA_16675 [XYT49291.1]
  ACTACA_10855 [XYT53151.1]
  ACTACA_12005 [XYT53361.1]
  ACTACA_06880 [XYT52428.1]
  ACTACA_13565 (ArnC) [XYT53640.1]
  ACTACA_00520 [XYT51273.1]
  ACTACA_18825 [XYT49704.1]
GT2+GT2
  ACTACA_18830 [XYT49705.1]
GT4
  ACTACA_03640 [XYT51857.1]
  ACTACA_03675 [XYT51864.1]
  ACTACA_11570 [XYT53280.1]
  ACTACA_18010 [XYT49550.1]
  ACTACA_18000 [XYT49548.1]
  ACTACA_13500 [XYT53809.1]
  ACTACA_05800 [XYT52224.1]
  ACTACA_18015 [XYT49551.1]
  ACTACA_10830 [XYT53146.1]
  ACTACA_06210 [XYT52302.1]
  ACTACA_10825 [XYT53145.1]
  ACTACA_10820 [XYT53144.1]
  ACTACA_05850 [XYT52234.1]
GT5
  ACTACA_12050 (GlgA) [XYT53370.1]
GT9
  ACTACA_03630 (WaaF) [XYT51855.1]
  ACTACA_03635 (WaaC) [XYT51856.1]
GT19
  ACTACA_08000 (LpxB) [XYT52640.1]
GT28
  ACTACA_22090 (MurG) [XYT50311.1]
GT30
  ACTACA_03740 (WaaA) [XYT51877.1]
GT32
  ACTACA_06405 [XYT52339.1]
GT35
  ACTACA_02890 [XYT51713.1]
GT51
  ACTACA_23595 (PbpC) [XYT50588.1]
  ACTACA_05325 (MrcB) [XYT52152.1]
  ACTACA_25560 (MtgA) [XYT50939.1]
  ACTACA_03040 [XYT53711.1]
GT73
  ACTACA_14410 [XYT48868.1]
GT83
  ACTACA_13550 (ArnT) [XYT53637.1]
GT104
  ACTACA_19685 (EarP) [XYT49859.1]
GT119
  ACTACA_23480 (RodA) [XYT53876.1]
  ACTACA_22095 (FtsW) [XYT50312.1]
GTnc
  ACTACA_14685 [XYT48922.1]
  ACTACA_20895 [XYT50082.1]
  ACTACA_18960 [XYT49729.1]
  ACTACA_05825 [XYT52229.1]
  ACTACA_06300 [XYT52319.1]
  ACTACA_03690 [XYT51867.1]
PL1
  ACTACA_20760 [XYT50058.1]
  ACTACA_21505 [XYT50198.1]
PL3
  ACTACA_07110 [XYT52472.1]
PL5
  ACTACA_06430 [XYT52344.1]
PL7
  ACTACA_18355 [XYT49613.1]
  ACTACA_03570 [XYT51843.1]
PL9
  ACTACA_05400 [XYT53729.1]
CE4
  ACTACA_09760 (PuuE) [XYT52953.1]
CE11
  ACTACA_22060 (LpxC) [XYT50306.1]
AA10
  ACTACA_12720 [XYT53485.1]
CBM48+GH13
  ACTACA_12045 (TreZ) [XYT53369.1]
  ACTACA_12025 (GlgX) [XYT53365.1]
  ACTACA_14435 (GlgB) [XYT48873.1]
CBM50
  ACTACA_26595 (LysM) [XYT51126.1]
  ACTACA_00830 [XYT51332.1]
  ACTACA_08085 [XYT52656.1]
  ACTACA_03895 [XYT51902.1]
CBMnc+CBMnc
  ACTACA_13525 [XYT53632.1]